UDP-alpha-D-xylose biosynthesis in Chitinophaga caeni

Class: Nucleotide-sugar biosynthesis. Proteins placed by automatic annotation (unreviewed entries).

Other members. Genes: COR50_09375 (A0A291R0S2)
